UMP biosynthesis via salvage pathway in Lachnoanaerobaculum saburreum F0468

Class: Pyrimidine metabolism. Proteins placed by automatic annotation (unreviewed entries).

Sub-pathway: uracil from uridine (phosphorylase route)
Step 1 of 1: uridine phosphorylase (EC 2.4.2.3); pyrimidine-nucleoside phosphorylase (EC 2.4.2.2). Genes: udp (HMPREF9970_2230, I0R7G2)
  uridine + phosphate = alpha-D-ribose 1-phosphate + uracil [RHEA:24388]

Sub-pathway: UMP from uracil
Step 1 of 1: uracil phosphoribosyltransferase (EC 2.4.2.9). Genes: upp (HMPREF9970_2522, I0R5J1)
  UMP + diphosphate = 5-phospho-alpha-D-ribose 1-diphosphate + uracil [RHEA:13017]
